Glutamine biosynthesis in Pantoea ananatis LMG 20103

Genome GCF_000025405.2 (Gammaproteobacteria); 6 of 6 orthologous groups present.

- GdhA, Glutamate dehydrogenase (COG0334; EC 1.4.1.2;EC 1.4.1.4): PANA_RS20155 (WP_013027799.1, 424 aa)
  L-glutamate + NAD(+) + H2O = 2-oxoglutarate + NH4(+) + NADH + H(+); L-glutamate + NADP(+) + H2O = 2-oxoglutarate + NH4(+) + NADPH + H(+)
- GlnA, Glutamine synthetase (COG0174; EC 6.3.1.2): PANA_RS12490 (WP_181134497.1, 472 aa), PANA_RS20050 (WP_014332991.1, 469 aa)
  L-glutamate + NH4(+) + ATP = L-glutamine + ADP + phosphate + H(+)
- GltB1, Glutamate synthase domain 1 (COG0067; EC 1.4.1.13): PANA_RS02185 (WP_022622360.1, 1843 aa)
  2 L-glutamate + NADP(+) = L-glutamine + 2-oxoglutarate + NADPH + H(+)
- GltB2, Glutamate synthase domain 2 (COG0069; EC 1.4.1.13): PANA_RS02185 (WP_022622360.1, 1843 aa)
  2 L-glutamate + NADP(+) = L-glutamine + 2-oxoglutarate + NADPH + H(+)
- GltB3, Glutamate synthase domain 3 (COG0070; EC 1.4.1.13): PANA_RS02185 (WP_022622360.1, 1843 aa)
  2 L-glutamate + NADP(+) = L-glutamine + 2-oxoglutarate + NADPH + H(+)
- GltD, NADPH-dependent glutamate synthase small chain (COG0493; EC 1.4.1.13): PANA_RS17500 (WP_041457819.1, 673 aa)
  2 L-glutamate + NADP(+) = L-glutamine + 2-oxoglutarate + NADPH + H(+)
